Pathway: Other glycan degradation - Alistipes indistinctus
KEGG pathway ait00511
Organism: Alistipes indistinctus (Prokaryotes > Bacteria > Bacteroidota > Alistipes)
Derived from the reference map by orthology, which does not show that the pathway is active here.
Class: Metabolism > Glycan biosynthesis and metabolism

[Genes]
- AI2BBH_01160: hypothetical protein [K01190; EC 3.2.1.23]
- AI2BBH_06080: beta-galactosidase [K01190; EC 3.2.1.23]
- AI2BBH_15140: hypothetical protein [K01190; EC 3.2.1.23]
- AI2BBH_16580: beta-galactosidase [K01190; EC 3.2.1.23]
- AI2BBH_23470: hypothetical protein [K12373; EC 3.2.1.52]
- AI2BBH_23540: hypothetical protein [K12373; EC 3.2.1.52]
- AI2BBH_10150: hypothetical protein [K12373; EC 3.2.1.52]
- AI2BBH_03120: hypothetical protein [K01206; EC 3.2.1.51]
- AI2BBH_04280: hypothetical protein [K01206; EC 3.2.1.51]
- AI2BBH_09560: hypothetical protein [K01206; EC 3.2.1.51]
- AI2BBH_11500: alpha-L-fucosidase [K01206; EC 3.2.1.51]
- AI2BBH_22490: alpha-L-fucosidase [K01206; EC 3.2.1.51]
- AI2BBH_11520: hypothetical protein [K15923; EC 3.2.1.51]
- AI2BBH_17420: hypothetical protein [K15923; EC 3.2.1.51]
